Cytoskeleton organisation > microfilament network > actin polymerisation > Arp2/3 actin polymerization initiation complex
Fragaria vesca, MapMan bin assignment (PLAZA 5.0)

Identifier: 20.2.2.1
Parent bin: Cytoskeleton organisation > microfilament network > actin polymerisation
Child terms with annotated genes: Cytoskeleton organisation > microfilament network > actin polymerisation > Arp2/3 actin polymerization initiation complex > component Arp2 (1); Cytoskeleton organisation > microfilament network > actin polymerisation > Arp2/3 actin polymerization initiation complex > component Arp3 (1); Cytoskeleton organisation > microfilament network > actin polymerisation > Arp2/3 actin polymerization initiation complex > component ArpC1 (1); Cytoskeleton organisation > microfilament network > actin polymerisation > Arp2/3 actin polymerization initiation complex > component ArpC2 (2); Cytoskeleton organisation > microfilament network > actin polymerisation > Arp2/3 actin polymerization initiation complex > component ArpC3 (1); Cytoskeleton organisation > microfilament network > actin polymerisation > Arp2/3 actin polymerization initiation complex > component ArpC4 (1); Cytoskeleton organisation > microfilament network > actin polymerisation > Arp2/3 actin polymerization initiation complex > component ArpC5 (1)

Cytoskeleton organisation > microfilament network > actin polymerisation > Arp2/3 actin polymerization initiation complex > component Arp2 (1):
- FvH4_6g53870

Cytoskeleton organisation > microfilament network > actin polymerisation > Arp2/3 actin polymerization initiation complex > component Arp3 (1):
- FvH4_4g25180

Cytoskeleton organisation > microfilament network > actin polymerisation > Arp2/3 actin polymerization initiation complex > component ArpC1 (1):
- FvH4_6g37551

Cytoskeleton organisation > microfilament network > actin polymerisation > Arp2/3 actin polymerization initiation complex > component ArpC2 (2):
- FvH4_3g13510
- FvH4_4g04380

Cytoskeleton organisation > microfilament network > actin polymerisation > Arp2/3 actin polymerization initiation complex > component ArpC3 (1):
FvH4_3g33280

Cytoskeleton organisation > microfilament network > actin polymerisation > Arp2/3 actin polymerization initiation complex > component ArpC4 (1):
FvH4_4g13710

Cytoskeleton organisation > microfilament network > actin polymerisation > Arp2/3 actin polymerization initiation complex > component ArpC5 (1):
FvH4_7g09830
